Organism: Algoriphagus hitonicola. Proteins placed by automatic annotation (unreviewed entries).

Sub-pathway: IMP from 5-formamido-1-(5-phospho-D-ribosyl)imidazole-4-carboxamide
Step 1 of 1: IMP cyclohydrolase (EC 3.5.4.10); phosphoribosylaminoimidazolecarboxamide formyltransferase (EC 2.1.2.3). Genes: purH (SAMN04487988_11287, A0A1I2WDE1)
  IMP + H2O = 5-formamido-1-(5-phospho-D-ribosyl)imidazole-4-carboxamide [RHEA:18445]
  (6R)-10-formyltetrahydrofolate + 5-amino-1-(5-phospho-beta-D-ribosyl)imidazole-4-carboxamide = 5-formamido-1-(5-phospho-D-ribosyl)imidazole-4-carboxamide + (6S)-5,6,7,8-tetrahydrofolate [RHEA:22192]

Sub-pathway: N(1)-(5-phospho-D-ribosyl)glycinamide from 5-phospho-alpha-D-ribose 1-diphosphate
Step 2 of 2: phosphoribosylamine--glycine ligase (EC 6.3.4.13). Genes: purD (SAMN04487988_101182, A0A1I2NS29)
  5-phospho-beta-D-ribosylamine + glycine + ATP = N(1)-(5-phospho-beta-D-ribosyl)glycinamide + ADP + phosphate + H(+) [RHEA:17453]

Sub-pathway: N(2)-formyl-N(1)-(5-phospho-D-ribosyl)glycinamide from N(1)-(5-phospho-D-ribosyl)glycinamide (10-formyl THF route)
Step 1 of 1: phosphoribosylglycinamide formyltransferase 1 (EC 2.1.2.2). Genes: purN (SAMN04487988_11289, A0A1I2WDR9)
  N(1)-(5-phospho-beta-D-ribosyl)glycinamide + (6R)-10-formyltetrahydrofolate = N(2)-formyl-N(1)-(5-phospho-beta-D-ribosyl)glycinamide + (6S)-5,6,7,8-tetrahydrofolate + H(+) [RHEA:15053]

Sub-pathway: 5-amino-1-(5-phospho-D-ribosyl)imidazole from N(2)-formyl-N(1)-(5-phospho-D-ribosyl)glycinamide
Step 2 of 2: phosphoribosylformylglycinamidine cyclo-ligase (EC 6.3.3.1). Genes: SAMN04487988_10717 (A0A1I2U2Y1)
  2-formamido-N(1)-(5-O-phospho-beta-D-ribosyl)acetamidine + ATP = 5-amino-1-(5-phospho-beta-D-ribosyl)imidazole + ADP + phosphate + H(+) [RHEA:23032]

Sub-pathway: 5-amino-1-(5-phospho-D-ribosyl)imidazole-4-carboxylate from 5-amino-1-(5-phospho-D-ribosyl)imidazole (N5-CAIR route)
Step 1 of 2: 5-(carboxyamino)imidazole ribonucleotide synthase (EC 6.3.4.18). Genes: purK (SAMN04487988_10462, A0A1I2RZU6)
  5-amino-1-(5-phospho-beta-D-ribosyl)imidazole + hydrogencarbonate + ATP = 5-carboxyamino-1-(5-phospho-D-ribosyl)imidazole + ADP + phosphate + 2 H(+) [RHEA:19317]
Step 2 of 2: 5-(carboxyamino)imidazole ribonucleotide mutase (EC 5.4.99.18). Genes: purE (SAMN04487988_10461, A0A1I2S5Q5)
  5-carboxyamino-1-(5-phospho-D-ribosyl)imidazole + H(+) = 5-amino-1-(5-phospho-D-ribosyl)imidazole-4-carboxylate [RHEA:13193]

Sub-pathway: 5-amino-1-(5-phospho-D-ribosyl)imidazole-4-carboxamide from 5-amino-1-(5-phospho-D-ribosyl)imidazole-4-carboxylate
Step 1 of 2: phosphoribosylaminoimidazolesuccinocarboxamide synthase (EC 6.3.2.6). Genes: purC (SAMN04487988_106147, A0A1I2TX43)
  5-amino-1-(5-phospho-D-ribosyl)imidazole-4-carboxylate + L-aspartate + ATP = (2S)-2-[5-amino-1-(5-phospho-beta-D-ribosyl)imidazole-4-carboxamido]succinate + ADP + phosphate + 2 H(+) [RHEA:22628]
Step 2 of 2: adenylosuccinate lyase (EC 4.3.2.2). Genes: SAMN04487988_101318 (A0A1I2NVJ9)
  N(6)-(1,2-dicarboxyethyl)-AMP = fumarate + AMP [RHEA:16853]
  (2S)-2-[5-amino-1-(5-phospho-beta-D-ribosyl)imidazole-4-carboxamido]succinate = 5-amino-1-(5-phospho-beta-D-ribosyl)imidazole-4-carboxamide + fumarate [RHEA:23920]

Pathway: IMP biosynthesis via de novo pathway (purine metabolism) in Algoriphagus hitonicola.
